Valine, leucine and isoleucine degradation in Capnocytophaga canis CcD38
Subsystem of EMBL GEMs Capnocytophaga canis CcD38, a genome-scale metabolic model of Capnocytophaga canis CcD38. It holds 4 reactions and 2 genes.
The model file names no subsystems; reactions are grouped by the subsystem or pathway that their identifiers have in BiGG, VMH, KEGG or MetaCyc, so a group may be only a fragment of its pathway.

reaction | equation | compartment | EC | gene rule | PMID
3-hydroxyacyl-CoA dehydratase (3-hydroxyisobutyryl-CoA) (mitochondria) | H2O + 2-Methylprop-2-enoyl-CoA => (S)-3-Hydroxyisobutyryl-CoA | cytosol | 4.2.1.17 | - | -
2 Methylprop 2 enoyl CoA  2 Methylbut 2 enoyl CoA | H2O + Trans-2-Methylbut-2-enoyl-CoA <=> (S)-3-Hydroxy-2-methylbutyryl-CoA | cytosol | 4.2.1.17 | - | -
3 hydroxyacyl CoA dehydrogenase  2 Methylacetoacetyl CoA | NAD+ + (S)-3-Hydroxy-2-methylbutyryl-CoA <=> H+ + NADH + 2-Methyl-3-acetoacetyl-CoA | cytosol | 1.1.1.35 | WP_042342968.1 | -
2-Methylacetyl-CoA thiolase | CoA + 2-Methyl-3-acetoacetyl-CoA => Acetyl-CoA + Propanoyl-CoA | cytosol | 2.3.1.9 | ACF3OB_RS10950 | -